Organism: Amycolatopsis albispora. Proteins placed by automatic annotation (unreviewed entries).

Member: coproporphyrinogen III oxidase (coproporphyrin-forming) (EC 1.3.3.15). Genes: A4R43_13825 (A0A344L615)
  coproporphyrinogen III + 3 O2 = coproporphyrin III + 3 H2O2 [RHEA:43436]
Member: coproporphyrin ferrochelatase (EC 4.99.1.9). Genes: cpfC (A4R43_11015, A0A344LK26)
  Fe-coproporphyrin III + 2 H(+) = coproporphyrin III + Fe(2+) [RHEA:49572]

Pathway: protoheme biosynthesis (porphyrin-containing compound metabolism) in Amycolatopsis albispora.
